CTP biosynthesis via salvage pathway in Microcaecilia unicolor

Class: Pyrimidine metabolism. Proteins placed by automatic annotation (unreviewed entries).

Sub-pathway: CTP from cytidine
Step 1 of 3: uridine/cytidine kinase (EC 2.7.1.48). Genes: LOC115466983 (A0A6P7XPI7), UCK2 (A0A6P7YHL4), UCKL1 (A0A6P7YT82)
  uridine + ATP = UMP + ADP + H(+) [RHEA:16825]
  cytidine + ATP = CMP + ADP + H(+) [RHEA:24674]
Step 1 of 3: uridine/cytidine kinase (EC 2.7.1.48). Genes: UCK1 (A0A6P7Y808), UCK2 (A0A6P7YBU5)
  cytidine + ATP = CMP + ADP + H(+) [RHEA:24674]
  uridine + ATP = UMP + ADP + H(+) [RHEA:16825]
